# Cell cycle organisation > DNA replication > preinitiation > origin recognition complex > component ORC6

Organism: Secale cereale
Source: MapMan bin assignment (PLAZA 5.0)

Genes assigned to this bin (2):
- GWHGASIY007209
- GWHGASIY026354

Identifier: 13.2.1.1.6
Parent bin: Cell cycle organisation > DNA replication > preinitiation > origin recognition complex
